# Lipid metabolism > fatty acid biosynthesis > plastidial fatty acid synthase (ptFAS) system > ketoacyl-ACP synthase (ptKAS) activities > ketoacyl-ACP synthase III

Organism: Panicum hallii
Source: MapMan bin assignment (PLAZA 5.0)

Genes assigned to this bin (1):
- Pahal.7G311500

Identifier: 5.1.4.2.3
Parent bin: Lipid metabolism > fatty acid biosynthesis > plastidial fatty acid synthase (ptFAS) system > ketoacyl-ACP synthase (ptKAS) activities
